Peptidoglycan biosynthesis - Rhizosphaericola mali
KEGG pathway arac00550
Organism: Rhizosphaericola mali (Prokaryotes > Bacteria > Bacteroidota > Rhizosphaericola)
The steps and any description are KEGG's general ones. This genome's genes are matched to them by orthology.
Class: Metabolism > Glycan biosynthesis and metabolism

[Reactions]
UDP-N-acetyl-alpha-D-glucosamine => UDP-N-acetyl-3-(1-carboxyvinyl)-D-glucosamine. Phosphoenolpyruvate + UDP-N-acetyl-alpha-D-glucosamine <=> UDP-N-acetyl-3-(1-carboxyvinyl)-D-glucosamine + Orthophosphate (R00660, EC 2.5.1.7). Catalysed by UDP-N-acetylglucosamine 1-carboxyvinyltransferase: murA (E0W69_011670).
UDP-N-acetyl-3-(1-carboxyvinyl)-D-glucosamine => UDP-N-acetylmuramate. UDP-N-acetylmuramate + NAD+ <=> UDP-N-acetyl-3-(1-carboxyvinyl)-D-glucosamine + NADH + H+ (R03191, EC 1.3.1.98). Catalysed by UDP-N-acetylmuramate dehydrogenase: murB (E0W69_010070).
UDP-N-acetylmuramate => UDP-N-acetylmuramoyl-L-alanine. ATP + UDP-N-acetylmuramate + L-Alanine <=> ADP + Orthophosphate + UDP-N-acetylmuramoyl-L-alanine (R03193, EC 6.3.2.8). Catalysed by UDP-N-acetylmuramate--alanine ligase: E0W69_000015.
UDP-N-acetylmuramoyl-L-alanine => UDP-N-acetylmuramoyl-L-alanyl-D-glutamate. ATP + UDP-N-acetylmuramoyl-L-alanine + D-Glutamate <=> ADP + Orthophosphate + UDP-N-acetylmuramoyl-L-alanyl-D-glutamate (R02783, EC 6.3.2.9). Catalysed by UDP-N-acetylmuramoylalanine--D-glutamate ligase: murD (E0W69_020220).
UDP-N-acetylmuramoyl-L-alanyl-gamma-D-glutamyl-L-lysine + D-Alanyl-D-alanine => UDPMurNAc(oyl-L-Ala-D-gamma-Glu-L-Lys-D-Ala-D-Ala). ATP + UDP-N-acetylmuramoyl-L-alanyl-gamma-D-glutamyl-L-lysine + D-Alanyl-D-alanine <=> ADP + Orthophosphate + UDPMurNAc(oyl-L-Ala-D-gamma-Glu-L-Lys-D-Ala-D-Ala) (R04573, EC 6.3.2.10). Catalysed by Alr-MurF fusion protein: E0W69_016470; UDP-N-acetylmuramoyl-tripeptide--D-alanyl-D-alanine ligase: E0W69_002460.
UDPMurNAc(oyl-L-Ala-D-gamma-Glu-L-Lys-D-Ala-D-Ala) + di-trans,poly-cis-Undecaprenyl phosphate => MurAc(oyl-L-Ala-D-gamma-Glu-L-Lys-D-Ala-D-Ala)-diphospho-undecaprenol. UDPMurNAc(oyl-L-Ala-D-gamma-Glu-L-Lys-D-Ala-D-Ala) + di-trans,poly-cis-Undecaprenyl phosphate <=> UMP + MurAc(oyl-L-Ala-D-gamma-Glu-L-Lys-D-Ala-D-Ala)-diphospho-undecaprenol (R05629, EC 2.7.8.13). Catalysed by phospho-N-acetylmuramoyl-pentapeptide-transferase: E0W69_020215.
MurAc(oyl-L-Ala-D-gamma-Glu-L-Lys-D-Ala-D-Ala)-diphospho-undecaprenol => Undecaprenyl-diphospho-N-acetylmuramoyl-(N-acetylglucosamine)-L-alanyl-gamma-D-glutamyl-L-lysyl-D-alanyl-D-alanine. MurAc(oyl-L-Ala-D-gamma-Glu-L-Lys-D-Ala-D-Ala)-diphospho-undecaprenol + UDP-N-acetyl-alpha-D-glucosamine <=> Undecaprenyl-diphospho-N-acetylmuramoyl-(N-acetylglucosamine)-L-alanyl-gamma-D-glutamyl-L-lysyl-D-alanyl-D-alanine + UDP (R05662, EC 2.4.1.227). Catalysed by UDP-N-acetylglucosamine--N-acetylmuramyl-(pentapeptide) pyrophosphoryl-undecaprenol N-acetylglucosamine transferase: murG (E0W69_000010).
UDP-N-acetylmuramoyl-L-alanyl-D-glutamate => UDP-N-acetylmuramoyl-L-alanyl-gamma-D-glutamyl-meso-2,6-diaminopimelate. ATP + UDP-N-acetylmuramoyl-L-alanyl-D-glutamate + meso-2,6-Diaminoheptanedioate <=> ADP + Orthophosphate + UDP-N-acetylmuramoyl-L-alanyl-gamma-D-glutamyl-meso-2,6-diaminopimelate (R02788, EC 6.3.2.13). Catalysed by UDP-N-acetylmuramoyl-L-alanyl-D-glutamate--2,6-diaminopimelate ligase: E0W69_020210.
UDP-N-acetylmuramoyl-L-alanyl-gamma-D-glutamyl-meso-2,6-diaminopimelate + D-Alanyl-D-alanine => UDP-N-acetylmuramoyl-L-alanyl-D-glutamyl-6-carboxy-L-lysyl-D-alanyl-D-alanine. ATP + UDP-N-acetylmuramoyl-L-alanyl-gamma-D-glutamyl-meso-2,6-diaminopimelate + D-Alanyl-D-alanine <=> ADP + Orthophosphate + UDP-N-acetylmuramoyl-L-alanyl-D-glutamyl-6-carboxy-L-lysyl-D-alanyl-D-alanine (R04617, EC 6.3.2.10). Catalysed by Alr-MurF fusion protein: E0W69_016470; UDP-N-acetylmuramoyl-tripeptide--D-alanyl-D-alanine ligase: E0W69_002460.
UDP-N-acetylmuramoyl-L-alanyl-D-glutamyl-6-carboxy-L-lysyl-D-alanyl-D-alanine + di-trans,poly-cis-Undecaprenyl phosphate => Undecaprenyl-diphospho-N-acetylmuramoyl-L-alanyl-D-glutamyl-meso-2,6-diaminopimeloyl-D-alanyl-D-alanine. UDP-N-acetylmuramoyl-L-alanyl-D-glutamyl-6-carboxy-L-lysyl-D-alanyl-D-alanine + di-trans,poly-cis-Undecaprenyl phosphate <=> UMP + Undecaprenyl-diphospho-N-acetylmuramoyl-L-alanyl-D-glutamyl-meso-2,6-diaminopimeloyl-D-alanyl-D-alanine (R05630, EC 2.7.8.13). Catalysed by phospho-N-acetylmuramoyl-pentapeptide-transferase: E0W69_020215.
Undecaprenyl-diphospho-N-acetylmuramoyl-L-alanyl-D-glutamyl-meso-2,6-diaminopimeloyl-D-alanyl-D-alanine => Undecaprenyl-diphospho-N-acetylmuramoyl-(N-acetylglucosamine)-L-alanyl-D-glutamyl-meso-2,6-diaminopimeloyl-D-alanyl-D-alanine. Undecaprenyl-diphospho-N-acetylmuramoyl-L-alanyl-D-glutamyl-meso-2,6-diaminopimeloyl-D-alanyl-D-alanine + UDP-N-acetyl-alpha-D-glucosamine <=> Undecaprenyl-diphospho-N-acetylmuramoyl-(N-acetylglucosamine)-L-alanyl-D-glutamyl-meso-2,6-diaminopimeloyl-D-alanyl-D-alanine + UDP (R05032, EC 2.4.1.227). Catalysed by UDP-N-acetylglucosamine--N-acetylmuramyl-(pentapeptide) pyrophosphoryl-undecaprenol N-acetylglucosamine transferase: murG.
UDP-N-acetyl-3-(1-carboxyvinyl)-D-glucosamine => UDP-N-acetylmuramate. UDP-N-acetylmuramate + NADP+ <=> UDP-N-acetyl-3-(1-carboxyvinyl)-D-glucosamine + NADPH + H+ (R03192, EC 1.3.1.98). Catalysed by UDP-N-acetylmuramate dehydrogenase: murB.
D-Alanine <=> D-Alanyl-D-alanine. ATP + 2 D-Alanine <=> ADP + Orthophosphate + D-Alanyl-D-alanine (R01150, EC 6.3.2.4). Catalysed by D-alanine-D-alanine ligase: E0W69_001060.
trans,trans-Farnesyl diphosphate => di-trans,poly-cis-Undecaprenyl diphosphate. trans,trans-Farnesyl diphosphate + 8 Isopentenyl diphosphate <=> di-trans,poly-cis-Undecaprenyl diphosphate + 8 Diphosphate (R06447, EC 2.5.1.31). Catalysed by undecaprenyl diphosphate synthase: E0W69_019540.
di-trans,poly-cis-Undecaprenyl diphosphate => di-trans,poly-cis-Undecaprenyl phosphate. di-trans,poly-cis-Undecaprenyl diphosphate + H2O <=> di-trans,poly-cis-Undecaprenyl phosphate + Orthophosphate (R05627, EC 3.6.1.27). Catalysed by undecaprenyl-diphosphatase: E0W69_011910.

[Other genes on the map]
mtgA (E0W69_002325): monofunctional biosynthetic peptidoglycan transglycosylase [K03814; EC 2.4.99.28]
E0W69_011425: penicillin-binding protein [K05366; EC 2.4.99.28, 3.4.16.4]
mrdA (E0W69_014935): penicillin-binding protein 2 [K05515; EC 3.4.16.4]
E0W69_020205: transpeptidase family protein [K03587; EC 3.4.16.4]
dacB (E0W69_002095): D-alanyl-D-alanine carboxypeptidase/D-alanyl-D-alanine-endopeptidase [K07259; EC 3.4.16.4, 3.4.21.-]
